EMBL GEMs Krasilnikoviella flava DSM 21481: Tyrosine, Tryptophan, and Phenylalanine Metabolism
Organism: Krasilnikoviella flava DSM 21481
19 reactions and 20 genes.
The model file names no subsystems; reactions are grouped by the subsystem or pathway that their identifiers have in BiGG, VMH, KEGG or MetaCyc, so a group may be only a fragment of its pathway.

reaction | equation | compartment | EC | gene rule | PMID
DDPA: 3-deoxy-D-arabino-heptulosonate 7-phosphate synthetase | D-Erythrose 4-phosphate + H2O + Phosphoenolpyruvate → 2-Dehydro-3-deoxy-D-arabino-heptonate 7-phosphate + Phosphate | cytosol | 2.5.1.54 | WP_079571061.1 or WP_079575547.1 | -
DHQS: 3-dehydroquinate synthase | 2-Dehydro-3-deoxy-D-arabino-heptonate 7-phosphate → 3-Dehydroquinate + Phosphate | cytosol | 4.2.3.4 | WP_079575247.1 | -
DHQTi: 3-dehydroquinate dehydratase, irreversible | 3-Dehydroquinate → 3-Dehydroshikimate + H2O | cytosol | 4.2.1.10 | WP_079575237.1 | -
SHK3Dr: Shikimate dehydrogenase | 3-Dehydroshikimate + H+ + Nicotinamide adenine dinucleotide phosphate - reduced ⇌ Nicotinamide adenine dinucleotide phosphate + Shikimate | cytosol | 1.1.1.282 | WP_079575250.1 | -
SHKK: Shikimate kinase | ATP + Shikimate → ADP + H+ + Shikimate 5-phosphate | cytosol | 2.7.1.71 | WP_079575248.1 | -
PSCVT: 3-phosphoshikimate 1-carboxyvinyltransferase | Phosphoenolpyruvate + Shikimate 5-phosphate ⇌ 5-O-(1-Carboxyvinyl)-3-phosphoshikimate + Phosphate | cytosol | 2.5.1.19 | WP_079569726.1 | -
CHORS: Chorismate synthase | 5-O-(1-Carboxyvinyl)-3-phosphoshikimate → Chorismate + Phosphate | cytosol | 4.2.3.5 | WP_079575249.1 | -
ANS: Anthranilate synthase | Chorismate + L-Glutamine → Anthranilate + L-Glutamate + H+ + Pyruvate | cytosol | 4.1.3.27 | WP_079575482.1 | -
ANPRT: Anthranilate phosphoribosyltransferase | Anthranilate + 5-Phospho-alpha-D-ribose 1-diphosphate → Diphosphate + N-(5-Phospho-D-ribosyl)anthranilate | cytosol | 2.4.2.18 | WP_079575548.1 | -
PRAIi: Phosphoribosylanthranilate isomerase (irreversible) | N-(5-Phospho-D-ribosyl)anthranilate → 1-(2-Carboxyphenylamino)-1-deoxy-D-ribulose 5-phosphate | cytosol | 5.3.1.24 | WP_079576286.1 | -
IGPS: Indole-3-glycerol-phosphate synthase | 1-(2-Carboxyphenylamino)-1-deoxy-D-ribulose 5-phosphate + H+ → C'-(3-Indolyl)-glycerol 3-phosphate + CO2 + H2O | cytosol | 4.1.1.48 | WP_079575078.1 | -
TRPS1: Tryptophan synthase (indoleglycerol phosphate) | C'-(3-Indolyl)-glycerol 3-phosphate + L-Serine → Glyceraldehyde 3-phosphate + H2O + L-Tryptophan | cytosol | 4.2.1.20 | WP_079575079.1 and WP_079575080.1 | -
TRPS3: Tryptophan synthase (indoleglycerol phosphate) | C'-(3-Indolyl)-glycerol 3-phosphate → Glyceraldehyde 3-phosphate + Indole | cytosol | 4.2.1.20 | WP_079575079.1 and WP_079575080.1 | -
TRPS2: Tryptophan synthase (indole) | Indole + L-Serine → H2O + L-Tryptophan | cytosol | 4.2.1.20 | WP_079575079.1 and WP_079575080.1 | -
PHETA1: Phenylalanine transaminase | 2-Oxoglutarate + L-Phenylalanine ⇌ L-Glutamate + Phenylpyruvate | cytosol | 2.6.1.9 | WP_079570895.1 or WP_079573029.1 or WP_079575047.1 | -
TYRTA: Tyrosine transaminase | 2-Oxoglutarate + L-Tyrosine ⇌ 3-(4-Hydroxyphenyl)pyruvate + L-Glutamate | cytosol | 2.6.1.1, 2.6.1.5, 2.6.1.57 | WP_079573029.1 or WP_079575047.1 | -
CHORM: Chorismate mutase | Chorismate → Prephenate | cytosol | 5.4.99.5 | WP_079576104.1 | -
PPND: Prephenate dehydrogenase | Nicotinamide adenine dinucleotide + Prephenate → 3-(4-Hydroxyphenyl)pyruvate + CO2 + Nicotinamide adenine dinucleotide - reduced | cytosol | 1.3.1.12 | WP_079573311.1 or WP_079576104.1 | -
PPNDH: Prephenate dehydratase | H+ + Prephenate → CO2 + H2O + Phenylpyruvate | cytosol | 4.2.1.91 | WP_079573023.1 | -